Frankia sp. Ccl3 (ModelSEED/ProjectNotebooks): Tyrosine metabolism
Organism: Frankia sp.
4 reactions and 3 genes.
The model file names no subsystems; reactions are grouped by the subsystem or pathway that their identifiers have in BiGG, VMH, KEGG or MetaCyc, so a group may be only a fragment of its pathway.

1. L-Tyrosine carboxy-lyase, EC 4.1.1.25, 4.1.1.28
   L-Tyrosine + H+ -> Tyramine + CO2  (cytosol)
   Genes: peg_2830

2. 5-Carboxymethyl-2-hydroxymuconate, EC 5.3.3.10
   5-Carboxymethyl-2-hydroxymuconate <-> 5-Carboxy-2-oxohept-3-enedioate  (cytosol)
   Genes: peg_3583

3. 3-Hydroxyphenylacetate,NADH:oxygen oxidoreductase (3-hydroxylating), EC 1.14.13.3, 1.14.14.9
   NADH + O2 + 3-Hydroxyphenylacetate + H+ -> Homoprotocatechuate + H2O + NAD  (cytosol)
   Genes: peg_2735

4. 4-hydroxyphenylacetate,NADH:oxygen oxidoreductase (3-hydroxylating), EC 1.14.13.3, 1.14.14.9
   4-Hydroxyphenylacetate + NADH + O2 + H+ -> Homoprotocatechuate + H2O + NAD  (cytosol)
   Genes: peg_2735